Organism: Arabidopsis lyrata
Source: PlantRegMap
Method: promoter scan with the factor's binding motif, no further support

Genes with the motif in their promoter (729):
311482, 311921, 312551, 312620, 313001, 314259, 314363, 314474, 314716, 314880, 314892, 315228, 315689, 317083, 317260, 317684, 318152, 319027, 319272, 319434, 321676, 323150, 323329, 323436, 323632,
323720, 324483, 325028, 325049, 325246, 325389, 325645, 327689, 328350, 329065, 330033, 330382, 330485, 330513, 331140, 331179, 331617, 331944, 332797, 333107, 333379, 333410, 334176, 334284, 334683,
334713, 335228, 335341, 335467, 335492, 336024, 336990, 337384, 337391, 337708, 337983, 338156, 338900, 342733, 343407, 343760, 343789, 344468, 345344, 346172, 347138, 348023, 349113, 349416, 350903,
351925, 352465, 352546, 353505, 354188, 354330, 354619, 354856, 355584, 356188, 356189, 356527, 356702, 357142, 358659, 359027, 359313, 470218, 470450, 470606, 470987, 470988, 471048, 471080, 471106,
471112, 471257, 471268, 471293, 471352, 471393, 471761, 471839, 471937, 471979, 472142, 472290, 472310, 472471, 472526, 472779, 472790, 473002, 473005, 473025, 473050, 473072, 473232, 473304, 473369,
473383, 473393, 473461, 473502, 473802, 473883, 474228, 474272, 474478, 474531, 474687, 474689, 474752, 474809, 474846, 475030, 475127, 475227, 475244, 475253, 475260, 475277, 475343, 475362, 475449,
475479, 475805, 475817, 475851, 475855, 476442, 476700, 476701, 476839, 476907, 477194, 477295, 477352, 477353, 477533, 477570, 477795, 477851, 477997, 477999, 478023, 478272, 478301, 478437, 478446,
478640, 478649, 478695, 478696, 478855, 478964, 479149, 479334, 479371, 479420, 479525, 479536, 479629, 479668, 479715, 480044, 480193, 480195, 480216, 480522, 480677, 480688, 480699, 480728, 480774,
480909, 480914, 481068, 481108, 481183, 481248, 481283, 481323, 481325, 481352, 481375, 481390, 481405, 481471, 481852, 481927, 482020, 482029, 482034, 482264, 482315, 482376, 482606, 482684, 482844,
482957, 483040, 483156, 483226, 483346, 483445, 483498, 483560, 483782, 484097, 484214, 484227, 484228, 484396, 484397, 484586, 484654, 484888, 484959, 485094, 485118, 485194, 485272, 485346, 485419,
485507, 485641, 485676, 485693, 485868, 485935, 485937, 486031, 486231, 486380, 486402, 486501, 486525, 486596, 486638, 486640, 486698, 486921, 487134, 487303, 487407, 487416, 487431, 487434, 487478,
487602, 487733, 487818, 487844, 488028, 488069, 488150, 488154, 488330, 488338, 488442, 488445, 488576, 488600, 488617, 488658, 488773, 489031, 489044, 489123, 489196, 489258, 489282, 489332, 489360,
489376, 489406, 489490, 489516, 489636, 489716, 489729, 489906, 489926, 489946, 490018, 490258, 490317, 490411, 490673, 490740, 490741, 490770, 490803, 490831, 490888, 490927, 490928, 490933, 490934,
491088, 491267, 491487, 491547, 491573, 491676, 491683, 491825, 491869, 491899, 492004, 492019, 492480, 492522, 492527, 492570, 492639, 492640, 492664, 492703, 492718, 492783, 492798, 492995, 493082,
493584, 493603, 493744, 493813, 494186, 494215, 494298, 494309, 494356, 494378, 494429, 494446, 494609, 494632, 494637, 495043, 495081, 495082, 495199, 495292, 495327, 495358, 495362, 495540, 495585,
495618, 495653, 495680, 495716, 495726, 495771, 495839, 496000, 496083, 496094, 496103, 496336, 496338, 496456, 496464, 496532, 496707, 496741, 496786, 496841, 496955, 497092, 497125, 497249, 497363,
497387, 497427, 497430, 497523, 887595, 887824, 887835, 889167, 889656, 889734, 890173, 890398, 891237, 891309, 891774, 892670, 893605, 893687, 893752, 893817, 894982, 895014, 895592, 896262, 896603,
896627, 896802, 896806, 897135, 897677, 897770, 897920, 897926, 898070, 898261, 899853, 900382, 901023, 901342, 901375, 901916, 901939, 902555, 902946, 903004, 903362, 903696, 904014, 904107, 904167,
904620, 904752, 905070, 905422, 905490, 905600, 905903, 906811, 907487, 907494, 907781, 907841, 907989, 907990, 907996, 908054, 908768, 908972, 909539, 909813, 910058, 910727, 911175, 911831, 911863,
911866, 911872, 911875, 911938, 912174, 912175, 912289, 912406, 913041, 913089, 913535, 913815, 913932, 914405, 914583, 914792, 915136, 915315, 915810, 915903, 915917, 915964, 916100, 916425, 916538,
916656, 917192, 917464, 917865, 917996, 918600, 918628, 918722, 918729, 918815, 919034, 919333, 919991, 920027, 920084, 920128, 920210, 920348, 920443, 920473, 920474, 920492, 920650, 921175, 921191,
921292, 921301, 921676, 921679, 921873, 922081, 922097, 922615, 922616, 922639, 922868, 922941, 922955, 923020, 923145, 923241, 923242, 923385, 923567, 923568, 923648, 923668, 923802, 924009, 924050,
924123, 924129, 924475, 924783, 924828, 924968, 925084, 925110, 925289, 925324, 925507, 925508, 925585, 925610, 925757, 925784, 925894, 925909, 925998, 926191, 926547, 927009, 927106, 927328, 927538,
927688, 927861, 928022, 928133, 928417, 928483, 928793, 928898, 929009, 929201, 929484, 929762, 929790, 929853, 929939, 930178, 930212, 930286, 930393, 930776, 930966, 931277, 931325, 931532, 931688,
931867, 931954, 932117, 932180, 932471, 932653, 933067, 933351, 933646, 933807, 933824, 933856, 933868, 933883, 933891, 934070, 934108, 934121, 934280, 934302, 934307, 934741, 934772, 934795, 934828,
934858, 934943, 935148, 935176, 935612, 935712, 935755, 936065, 936135, 936455, 936754, 936884, 937199, 937683, 937864, 938084, 938134, 938486, 938506, 938703, 938970, 939011, 939113, 939384, 939486,
939584, 939865, 940096, 940129, 940133, 940134, 940170, 940383, 940588, 940783, 941044, 941131, 941258, 941399, 942396, 942565, 942763, 942879, 942971, 942978, 943004, 943050, 943164, 943165, 943234,
943270, 943335, 943542, 943669, 943871, 944007, 944247, 944667, 944768, 944869, 945103, 945244, 945247, 945676, 945689, 945701, 945809, 945914, 946002, 947157, 947235, 947283, 947402, 947758, 947899,
948071, 948270, 948397, 948538, 948902, 948913, 948990, 949037, 949259, 949380, 949481, 949519, 949820, 949957, 949958, 950217, 950304, 950350, 950603, 950731, 950770, 950977, 951288, 951486, 951522,
951543, 951610, 952035, 952299

Regulon: 486583 targets
